CDP-diacylglycerol biosynthesis in Pseudomonas tritici

Class: Phospholipid metabolism. Proteins placed by automatic annotation (unreviewed entries).

Sub-pathway: CDP-diacylglycerol from sn-glycerol 3-phosphate
Step 1 of 3: glycerol-3-phosphate 1-O-acyltransferase (EC 2.3.1.15). Genes: plsB (HU722_0007335, A0A8H9YXY5)
  sn-glycerol 3-phosphate + an acyl-CoA = a 1-acyl-sn-glycero-3-phosphate + CoA [RHEA:15325]
Step 2 of 3: 1-acylglycerol-3-phosphate O-acyltransferase (EC 2.3.1.51). Genes: HU722_0022215 (A0A8I0CUH7)
  a 1-acyl-sn-glycero-3-phosphate + an acyl-CoA = a 1,2-diacyl-sn-glycero-3-phosphate + CoA [RHEA:19709]
Step 3 of 3: phosphatidate cytidylyltransferase (EC 2.7.7.41). Genes: HU722_0007435 (A0A8F5AE04)
  a 1,2-diacyl-sn-glycero-3-phosphate + CTP + H(+) = a CDP-1,2-diacyl-sn-glycerol + diphosphate [RHEA:16229]
